Organism: Alginatibacterium sediminis. Proteins placed by automatic annotation (unreviewed entries).

Member: L-rhamnose mutarotase (EC 5.1.3.32). Genes: rhaM (DBZ36_11500, A0A420EB55)
  alpha-L-rhamnose = beta-L-rhamnose [RHEA:25584]

Pathway: L-rhamnose metabolism (carbohydrate metabolism) in Alginatibacterium sediminis.
